Organism: Plenodomus lingam JN3. Proteins placed by automatic annotation (unreviewed entries).

Member: molybdopterin synthase (EC 2.8.1.12). Genes: cnxH (LEMA_P115690.1, E4ZUS5)
  2 [molybdopterin-synthase sulfur-carrier protein]-C-terminal-Gly-aminoethanethioate + cyclic pyranopterin phosphate + H2O = molybdopterin + 2 [molybdopterin-synthase sulfur-carrier protein]-C-terminal Gly-Gly + 2 H(+) [RHEA:26333]
Member: molybdopterin molybdotransferase (EC 2.10.1.1); molybdopterin adenylyltransferase (EC 2.7.7.75). Genes: LEMA_P034650.1 (E4ZRC6), LEMA_P034660.1 (E4ZRC7)
  adenylyl-molybdopterin + molybdate = Mo-molybdopterin + AMP + H(+) [RHEA:35047]
  molybdopterin + ATP + H(+) = adenylyl-molybdopterin + diphosphate [RHEA:31331]
Member: molybdopterin-synthase adenylyltransferase (EC 2.7.7.80); molybdopterin synthase sulfurtransferase (EC 2.8.1.11). Genes: uba4 (LEMA_P091370.1, E5A211)
  [molybdopterin-synthase sulfur-carrier protein]-C-terminal Gly-Gly + ATP + H(+) = [molybdopterin-synthase sulfur-carrier protein]-C-terminal Gly-Gly-AMP + diphosphate [RHEA:43616]
  [molybdopterin-synthase sulfur-carrier protein]-C-terminal Gly-Gly-AMP + S-sulfanyl-L-cysteinyl-[cysteine desulfurase] + AH2 = [molybdopterin-synthase sulfur-carrier protein]-C-terminal-Gly-aminoethanethioate + L-cysteinyl-[cysteine desulfurase] + A + AMP + 2 H(+) [RHEA:48612]
Member: cyclic pyranopterin monophosphate synthase (EC 4.6.1.17); GTP 3',8-cyclase (EC 4.1.99.22). Genes: LEMA_P123230.1 (E4ZRZ1)
  (8S)-3',8-cyclo-7,8-dihydroguanosine 5'-triphosphate = cyclic pyranopterin phosphate + diphosphate [RHEA:49580]
  GTP + AH2 + S-adenosyl-L-methionine = (8S)-3',8-cyclo-7,8-dihydroguanosine 5'-triphosphate + 5'-deoxyadenosine + L-methionine + A + H(+) [RHEA:49576]
Other members. Genes: cnxG (LEMA_P069430.1, E4ZK00)

Pathway: molybdopterin biosynthesis (cofactor biosynthesis) in Plenodomus lingam JN3.
